Organism: Oryza sativa Japonica Group
Source: MapMan bin assignment (MapMan store resource 541)

Oxidoreductase (1):
- LOC4331512 (thiol-disulfide oxidoreductase LTO1)

Isomerase (1):
- LOC4332227 (protein SPA, chloroplastic)

Isomerase (1):
- LOC_Os09g28480

MapMan bin: Protein modification > cysteine disulfide formation > chloroplast
Identifier: 18.12.2
Parent bin: Protein modification > cysteine disulfide formation
Child terms with annotated genes: Protein modification > cysteine disulfide formation > chloroplast > thiol-disulfide oxidoreductase (LTO1) (1); Protein modification > cysteine disulfide formation > chloroplast > protein disulfide isomerase (LQY1) (1); Protein modification > cysteine disulfide formation > chloroplast > protein disulfide isomerase (SCO2/CYO1) (1)
